Lipopolysaccharide biosynthesis in Escherichia coli Mt1B1
Subsystem of AGORA2 Escherichia coli Mt1B1, a genome-scale metabolic model of Escherichia coli Mt1B1, version 2.01. It holds 30 reactions and 22 genes.

- D-Arabinose 5-phosphate + H2O + Phosphoenolpyruvate <-> 3-Deoxy-D-manno-octulosonate 8-phosphate + phosphate in the cytosol. 3-deoxy-D-manno-octulosonic-acid 8-phosphate synthease, reversible (EC 2.5.1.55), encoded by Escherichia_coli_Mt1B1__.RAST.CDS.3467.
- H2O + 3-Deoxy-D-manno-octulosonate 8-phosphate -> 3-Deoxy-D-manno-2-octulosonate + phosphate in the cytosol. 3-deoxy-manno-octulosonate-8-phosphatase (EC 3.1.3.45), encoded by Escherichia_coli_Mt1B1__.RAST.CDS.1263.
- CTP + 3-Deoxy-D-manno-2-octulosonate -> CMP-3-deoxy-D-manno-octulosonate + Diphosphate in the cytosol. 3-deoxy-manno-octulosonate cytidylyltransferase (EC 2.7.7.38), encoded by Escherichia_coli_Mt1B1__.RAST.CDS.1524 or Escherichia_coli_Mt1B1__.RAST.CDS.3874.
- CMP-3-deoxy-D-manno-octulosonate + KDO-lipid IV(A) <-> CMP + H+ + KDO(2)-lipid IV(A) in the cytosol. 3-deoxy-D-manno-octulosonic acid transferase (EC 2.4.99.13), no gene assigned.
- Dodecanoyl-ACP (n-C12:0ACP) + KDO(2)-lipid IV(A) -> acyl carrier protein + KDO(2)-lipid IV(A) with laurate in the cytosol. Endotoxin Synthesis (lauroyl transferase) (EC 2.3.1.-), encoded by Escherichia_coli_Mt1B1__.RAST.CDS.2875 or Escherichia_coli_Mt1B1__.RAST.CDS.2297 or Escherichia_coli_Mt1B1__.RAST.CDS.3684.
- KDO(2)-lipid IV(A) with laurate + Myristoyl-ACP (n-C14:0ACP) -> acyl carrier protein + KDO(2)-lipid (A) in the cytosol. Endotoxin Synthesis (myristoyl transferase) (EC 2.3.1.-), no gene assigned.
- ADP-L-glycero-D-manno-heptose + KDO(2)-lipid (A) -> ADP + H+ + heptosyl-kdo2-lipidA in the cytosol. heptosyltransferase I (LPS core synthesis) (EC 2.4.1.-), encoded by Escherichia_coli_Mt1B1__.RAST.CDS.823.
- ADP-L-glycero-D-manno-heptose + heptosyl-kdo2-lipidA -> ADP + H+ + heptosyl-heptosyl-kdo2-lipidA in the cytosol. heptosyltransferase II (LPS core synthesis) (EC 2.4.1.-), encoded by Escherichia_coli_Mt1B1__.RAST.CDS.824.
- ATP + heptosyl-heptosyl-kdo2-lipidA -> ADP + H+ + phospho-heptosyl-heptosyl-kdo2-lipidA in the cytosol. LPS heptose kinase I (LPS core synthesis) (EC 2.7.1.166), encoded by Escherichia_coli_Mt1B1__.RAST.CDS.816.
- ADP-L-glycero-D-manno-heptose + phospho-heptosyl-heptosyl-kdo2-lipidA -> ADP + H+ + heptosyl-phospho-heptosyl-heptosyl-kdo2-lipidA in the cytosol. heptosyltransferase III (LPS core synthesis) (EC 2.4.1.-), encoded by Escherichia_coli_Mt1B1__.RAST.CDS.814.
- ATP + heptosyl-phospho-heptosyl-heptosyl-kdo2-lipidA -> ADP + H+ + phospho-heptosyl-phospho-heptosyl-heptosyl-kdo2-lipidA in the cytosol. LPS heptose kinase II (LPS core synthesis) (EC 2.7.1.167), encoded by Escherichia_coli_Mt1B1__.RAST.CDS.819.
- CMP-3-deoxy-D-manno-octulosonate + phospho-heptosyl-phospho-heptosyl-heptosyl-kdo2-lipidA -> CMP + H+ + kdo-phospho-heptosyl-phospho-heptosyl-heptosyl-kdo2-lipidA in the cytosol. 3-deoxy-D-manno-octulosonic acid transferase III (LPS core biosynthesis) (EC 2.4.99.12), no gene assigned.
- dTDP-L-rhamnose + kdo-phospho-heptosyl-phospho-heptosyl-heptosyl-kdo2-lipidA -> dTDP + H+ + inner core oligosaccharide lipid A (E coli) in the cytosol. rhamnosyltransferase I (LPS core biosynthesis) (EC 2.4.1.-), no gene assigned.
- inner core oligosaccharide lipid A (E coli) + UDPglucose -> glucosyl-inner core oligosaccharide lipid A + H+ + UDP in the cytosol. glucosyltransferase I (LPS core synthesis) (EC 2.4.1.-), encoded by Escherichia_coli_Mt1B1__.RAST.CDS.815.
- glucosyl-inner core oligosaccharide lipid A + UDPglucose -> galactosyl-glucosyl-inner core oligosaccharide lipid A + H+ + UDP in the cytosol. galactosyltransferase I (LPS core synthesis) (EC 2.4.1.-), no gene assigned.
- galactosyl-glucosyl-inner core oligosaccharide lipid A + UDPglucose -> glucosyl-galactosyl-glucosyl-inner core oligosaccharide lipid A + H+ + UDP in the cytosol. glucosyltransferase II (LPS core synthesis) (EC 2.4.1.-), no gene assigned.
- glucosyl-galactosyl-glucosyl-inner core oligosaccharide lipid A + UDPglucose -> glucosyl-glucosyl-galactosyl-glucosyl-inner core oligosaccharide lipid A + H+ + UDP in the cytosol. glucosyltransferase III (LPS core synthesis) (EC 2.4.1.-), encoded by Escherichia_coli_Mt1B1__.RAST.CDS.820.
- ADP-L-glycero-D-manno-heptose + glucosyl-glucosyl-galactosyl-glucosyl-inner core oligosaccharide lipid A -> ADP + core oligosaccharide lipid A + H+ in the cytosol. heptosyltransferase IV (LPS core synthesis) (EC 2.4.1.56), no gene assigned.
- CMP-3-deoxy-D-manno-octulosonate + 2,3,23-Tetrakis(beta-hydroxymyristoyl)-D-glucosaminyl-1,6-beta-D-glucosamine 1,4-bisphosphate -> CMP + H+ + KDO-lipid IV(A) in the cytosol. 3-deoxy-D-manno-octulosonic acid transferase (EC 2.4.99.12), no gene assigned.
- Sedoheptulose 7-phosphate <-> D-Glycero-D-manno-heptose 7-phosphate in the cytosol. sedoheptulose 7-phosphate isomerase (reversible) (EC 5.3.1.-), no gene assigned.
- ATP + D-Glycero-D-manno-heptose 7-phosphate -> ADP + D-Glycero-D-manno-heptose 1,7-bisphosphate + H+ in the cytosol. D-glycero-D-manno-heptose 7-phosphate kinase (EC 2.7.1.167, 2.7.7.70), no gene assigned.
- D-Glycero-D-manno-heptose 1,7-bisphosphate + H2O -> D-Glycero-D-manno-heptose 1-phosphate + phosphate in the cytosol. D-glycero-D-manno-heptose 1,7-bisphosphate phosphatase (EC 3.1.3.82, 3.1.3.83), encoded by Escherichia_coli_Mt1B1__.RAST.CDS.4644.
- ATP + D-Glycero-D-manno-heptose 1-phosphate + H+ -> ADP-D-glycero-D-manno-heptose + Diphosphate in the cytosol. D-glycero-D-manno-hepose 1-phosphate adenyltransferase (EC 2.7.1.167, 2.7.7.70), no gene assigned.
- ADP-D-glycero-D-manno-heptose -> ADP-L-glycero-D-manno-heptose in the cytosol. ADP-D-glycero-D-manno-heptose epimerase (EC 5.1.3.20), encoded by Escherichia_coli_Mt1B1__.RAST.CDS.825.
- dTDP-4-dehydro-6-deoxy-L-mannose(2-) + H+ + NADPH <-> dTDP-L-rhamnose + NADP+ in the cytosol. dTDP-4-dehydrorhamnose reductase, reversible (EC 1.1.1.133), encoded by Escherichia_coli_Mt1B1__.RAST.CDS.2624.
- H2O + UDP-3-O-(3-hydroxytetradecanoyl)-N-acetylglucosamine -> Acetate + UDP-3-O-(3-hydroxytetradecanoyl)-D-glucosamine in the cytosol. UDP-3-O-acetylglucosamine deacetylase (EC 3.5.1.108), encoded by Escherichia_coli_Mt1B1__.RAST.CDS.4751.
- (R)-3-Hydroxytetradecanoyl-[acyl-carrier protein] + UDP-3-O-(3-hydroxytetradecanoyl)-D-glucosamine -> acyl carrier protein + H+ + UDP-2,3-bis(3-hydroxytetradecanoyl)glucosamine in the cytosol. UDP-3-O-(3-hydroxymyristoyl)glucosamine acyltransferase (EC 2.3.1.191), encoded by Escherichia_coli_Mt1B1__.RAST.CDS.4666.
- 2,3-Bis(3-hydroxytetradecanoyl)-beta-D-glucosaminyl 1-phosphate + UDP-2,3-bis(3-hydroxytetradecanoyl)glucosamine -> H+ + Lipid A Disaccharide + UDP in the cytosol. Lipid A disaccaride synthase (EC 2.4.1.182), encoded by Escherichia_coli_Mt1B1__.RAST.CDS.4663.
- ATP + Lipid A Disaccharide -> ADP + H+ + 2,3,23-Tetrakis(beta-hydroxymyristoyl)-D-glucosaminyl-1,6-beta-D-glucosamine 1,4-bisphosphate in the cytosol. Tetraacyldisaccharide 4kinase (EC 2.7.1.130), encoded by Escherichia_coli_Mt1B1__.RAST.CDS.3877.
- H2O + UDP-2,3-bis(3-hydroxytetradecanoyl)glucosamine -> 2 H+ + 2,3-Bis(3-hydroxytetradecanoyl)-beta-D-glucosaminyl 1-phosphate + UMP in the cytosol. UDP-sugar hydrolase (EC 3.6.1.45), encoded by Escherichia_coli_Mt1B1__.RAST.CDS.4266.

Genes: Escherichia_coli_Mt1B1__.RAST.CDS.825, Escherichia_coli_Mt1B1__.RAST.CDS.2875, Escherichia_coli_Mt1B1__.RAST.CDS.2297, Escherichia_coli_Mt1B1__.RAST.CDS.3684, Escherichia_coli_Mt1B1__.RAST.CDS.815, Escherichia_coli_Mt1B1__.RAST.CDS.820, Escherichia_coli_Mt1B1__.RAST.CDS.4644, Escherichia_coli_Mt1B1__.RAST.CDS.816, Escherichia_coli_Mt1B1__.RAST.CDS.819, Escherichia_coli_Mt1B1__.RAST.CDS.823, Escherichia_coli_Mt1B1__.RAST.CDS.824, Escherichia_coli_Mt1B1__.RAST.CDS.814, Escherichia_coli_Mt1B1__.RAST.CDS.1524, Escherichia_coli_Mt1B1__.RAST.CDS.3874, Escherichia_coli_Mt1B1__.RAST.CDS.1263, Escherichia_coli_Mt1B1__.RAST.CDS.3467, Escherichia_coli_Mt1B1__.RAST.CDS.4663, Escherichia_coli_Mt1B1__.RAST.CDS.2624, Escherichia_coli_Mt1B1__.RAST.CDS.3877, Escherichia_coli_Mt1B1__.RAST.CDS.4666, Escherichia_coli_Mt1B1__.RAST.CDS.4751, Escherichia_coli_Mt1B1__.RAST.CDS.4266